Glycolate biosynthesis in Aureimonas ureilytica

Class: Organic acid metabolism. Proteins placed by automatic annotation (unreviewed entries).

Sub-pathway: glycolate from 2-phosphoglycolate
Step 1 of 1: phosphoglycolate phosphatase (EC 3.1.3.18). Genes: NS365_07050 (A0A175RT94)
  2-phosphoglycolate + H2O = glycolate + phosphate [RHEA:14369]
